Vitamin B12 metabolism in Lactobacillus panis DSM 6035
Subsystem of AGORA2 Lactobacillus panis DSM 6035, a genome-scale metabolic model of Lactobacillus panis DSM 6035, version 2.01. It holds 6 reactions.
Reactions are grouped by the subsystem they have in other AGORA2 strains.

reaction | equation | compartment | EC | gene rule | PMID
Cobinamide adenyltransferase | ATP + Cobinamide + H+ <=> Adenosyl cobinamide + triphosphate(5-) | cytoplasm | 2.5.1.17 | - | -
Adenosyl cobinamide kinase | Adenosyl cobinamide + ATP => Adenosyl cobinamide phosphate + ADP + H+ | cytoplasm | 2.7.1.156 | - | -
Adenosyl cobinamide phosphate guanyltransferase | Adenosyl cobinamide phosphate + GTP + H+ => Adenosine-GDP-cobinamide + Diphosphate | cytoplasm | 2.7.1.156 | - | -
Adenosylcobalamin 5-phosphate synthase | Adenosine-GDP-cobinamide + N1-(alpha-D-ribosyl)-5,6-dimethylbenzimidazole => Adenosylcobalamin + GMP + H+ | cytoplasm | 3.1.3.73 | - | -
Oxygen Independent coproporphyrinogen-III oxidase | 2 S-Adenosyl-L-methionine + Coproporphyrinogen III => 2 CO2 + 2 5-Deoxyadenosine + 2 L-methionine + Protoporphyrinogen IX | cytoplasm | 1.3.99.22 | - | -
alpha-ribazole 5-phosphate phosphatase | N1-(5-Phospho-alpha-D-ribosyl)-5,6-dimethylbenzimidazole + H2O => phosphate + N1-(alpha-D-ribosyl)-5,6-dimethylbenzimidazole | cytoplasm | 3.1.3.- | - | -